Glycerophospholipid metabolism in Thermobacillus composti KWC4

Class: Membrane lipid metabolism. Proteins placed by automatic annotation (unreviewed entries).

Member: glycerol-3-phosphate dehydrogenase [NAD(P)(+)] (EC 1.1.1.94); glycerol-3-phosphate dehydrogenase (NAD(+)) (EC 1.1.1.8). Genes: gpsA (Theco_1868, L0ECJ0)
  sn-glycerol 3-phosphate + NAD(+) = dihydroxyacetone phosphate + NADH + H(+) [RHEA:11092]
  sn-glycerol 3-phosphate + NADP(+) = dihydroxyacetone phosphate + NADPH + H(+) [RHEA:11096]
Member: heptaprenylglyceryl phosphate synthase (EC 2.5.1.n9). Genes: pcrB (Theco_0214, L0EBC5)
  sn-glycerol 1-phosphate + all-trans-heptaprenyl diphosphate = 3-heptaprenyl-sn-glycero-1-phosphate + diphosphate [RHEA:33495]
